Organism: Plasmodium ovale. Proteins placed by automatic annotation (unreviewed entries).

Sub-pathway: succinate from succinyl-CoA (ligase route)
Step 1 of 1: succinate--CoA ligase (ADP-forming) (EC 6.2.1.5). Genes: PocGH01_09015200 (POCGH01_09015200, A0A1D3THI8), PocGH01_13028600 (POCGH01_13028600, A0A1D3TME5)
  succinate + ATP + CoA = succinyl-CoA + ADP + phosphate [RHEA:17661]

Sub-pathway: fumarate from succinate (eukaryal route)
Step 1 of 1: succinate dehydrogenase (EC 1.3.5.1). Genes: SDHA (POCGH01_06027400, A0A1D3TG92), PocGH01_14039000 (POCGH01_14039000, A0A1D3U9Y8)
  a quinone + succinate = fumarate + a quinol [RHEA:40523]

Not placed at a step:
Other members. Genes: MQO (POCGH01_11040100, A0A1D3TJE8)

Pathway: tricarboxylic acid cycle (carbohydrate metabolism) in Plasmodium ovale.
